IGHJ1: predicted functional interactions
Reactome functional interaction network. Organism: Homo sapiens.

IGHJ1 has a predicted functional interaction (classifier score) with IGHA2 (0.89), IGHG1 (0.88), IGHG2 (0.93), IGHV1-18 (0.91), IGHV1-2 (0.90), IGHV1-24 (0.91), IGHV1-46 (0.92), IGHV1-69 (0.92), IGHV2-26 (0.90), IGHV2-5 (0.92), IGHV3-11 (0.92), IGHV3-13 (0.90), IGHV3-15 (0.91), IGHV3-20 (0.88), IGHV3-21 (0.92), IGHV3-23 (0.92), IGHV3-30 (0.92), IGHV3-33 (0.92), IGHV3-43 (0.91), IGHV3-48 (0.91), IGHV3-49 (0.91), IGHV3-53 (0.91), IGHV3-66 (0.91), IGHV3-7 (0.91), IGHV3-74 (0.91), IGHV4-28 (0.92), IGHV4-31 (0.90), IGHV4-34 (0.92), IGHV4-39 (0.91), IGHV4-59 (0.91), IGHV4-61 (0.91), IGHV5-51 (0.92), IGHV6-1 (0.90), IGKC (0.90), IGKV1-12 (0.90), IGKV1-16 (0.91), IGKV1-17 (0.91), IGKV1-27 (0.91), IGKV1-33 (0.91), IGKV1-39 (0.92), IGKV1-5 (0.92), IGKV1-6 (0.91), IGKV1-8 (0.91), IGKV1-9 (0.92), IGKV1D-12 (0.88), IGKV1D-16 (0.89), IGKV1D-39 (0.91), IGKV1D-8 (0.89), IGKV2-24 (0.88), IGKV2-28 (0.91), IGKV2-30 (0.91), IGKV3-11 (0.92), IGKV3-15 (0.91), IGKV3-20 (0.92), IGKV3D-11 (0.92), IGKV3D-15 (0.91), IGKV3D-20 (0.92), IGKV4-1 (0.92), IGKV6-21 (0.91), IGLC2 (0.89), IGLC3 (0.91), IGLV1-36 (0.91), IGLV1-40 (0.92), IGLV1-44 (0.92), IGLV1-47 (0.92), IGLV1-51 (0.92), IGLV2-11 (0.92), IGLV2-14 (0.92), IGLV2-18 (0.90), IGLV2-23 (0.92), IGLV2-8 (0.92), IGLV3-1 (0.92), IGLV3-10 (0.91), IGLV3-19 (0.92), IGLV3-21 (0.92), IGLV3-25 (0.91), IGLV3-9 (0.90), IGLV4-69 (0.91), IGLV6-57 (0.91), IGLV7-43 (0.91), JCHAIN (0.89).